L-cysteine biosynthesis in Nocardioides marmorisolisilvae

Class: Amino-acid biosynthesis. Proteins placed by automatic annotation (unreviewed entries).

Sub-pathway: L-cysteine from L-homocysteine and L-serine
Step 1 of 2: cystathionine beta-synthase (EC 4.2.1.22). Genes: EFL95_00590 (A0A3N0DZ96)
  L-homocysteine + L-serine = L,L-cystathionine + H2O [RHEA:10112]
